Reactions with no subsystem in Hungatella effluvii (metagenomic species pangenome msp_0024) (part 1 of 3)
Subsystem of Gut microbiome atlas model msp_0024, a genome-scale metabolic model of Hungatella effluvii (metagenomic species pangenome msp_0024). It holds 558 reactions.

- 2 Melitose <-> Sucrose + 1F-alpha-D-Galactosylraffinose in the cytosol. Raffinose:raffinose alpha-D-galactosyltransferase (EC 2.4.1.166), no gene assigned.
- 4-(4-Deoxy-beta-D-gluc-4-enuronosyl)-D-galacturonate -> 2 5-Dehydro-4-deoxy-D-glucuronate in the cytosol. 4-(4-Deoxy-beta-D-gluc-4-enuronosyl)-D-galacturonate lyase (EC 4.2.2.6), no gene assigned.
- NADH + H2O2 + H+ -> 2 H2O + NAD in the cytosol. NADH:hydrogen-peroxide oxidoreductase (EC 1.11.1.1), no gene assigned.
- NADH + H+ + CoA-disulfide -> NAD + 2 CoA in the cytosol. CoA:NAD+ oxidoreductase (EC 1.8.1.14), no gene assigned.
- Phosphate + PPi -> H2O + Triphosphate in the cytosol. Triphosphate phosphohydrolase (EC 3.6.1.25, 3.6.1.1), no gene assigned.
- ADP + H+ + Triphosphate -> ATP + PPi in the cytosol. ATP:polyphosphate phosphotransferase (EC 2.7.4.1), no gene assigned.
- AMP + H+ + Triphosphate <-> ADP + PPi in the cytosol. adenylate kinase (Inorganic triphosphate) (EC 2.7.4.3), no gene assigned.
- H2O + P1,P2-Bis(5'-adenosyl) triphosphate <-> ADP + AMP in the cytosol. (S)-Lactate adenylohydrolase (EC 3.6.1.29), no gene assigned.
- NH3 + S-Inosyl-L-homocysteine -> H2O + S-Adenosyl-homocysteine + H+ in the cytosol. S-Adenosyl-L-homocysteine aminohydrolase (EC 3.5.4.28), no gene assigned.
- 2 S-Adenosyl-L-methionine + 2 H+ + Uroporphyrin III <-> 2 S-Adenosyl-homocysteine + Sirohydrochlorin in the cytosol. S-Adenosyl-L-methionine:uroporphyrin-III C-methyltransferase (EC 2.1.1.107), no gene assigned.
- S-Adenosyl-L-methionine + Cobalt-precorrin 2 <-> S-Adenosyl-homocysteine + H+ + Cobalt-precorrin 3 in the cytosol. S-adenosyl-L-methionine:cobalt-factor-II C20-methyltransferase (EC 2.1.1.151), no gene assigned.
- 2 S-Adenosyl-L-methionine + UroporphyrinogenIII <-> 2 S-Adenosyl-homocysteine + 4 H+ + Sirohydrochlorin in the cytosol. uroporphyrinogen methyltransferase (EC 2.1.1.107), no gene assigned.
- Fe2+ + Sirohydrochlorin <-> 2 H+ + Siroheme in the cytosol. sirohydrochlorin ferrochelatase, no gene assigned.
- 54.613 H2O + 59.98 ATP + 0.001787 NAD + 4.5e-05 NADH + 0.000335 NADPH + 0.000112 NADP + 0.000168 CoA + 0.01128 NH3 + 0.000223 FAD + 0.000223 Pyridoxal phosphate + 0.000223 S-Adenosyl-L-methionine + 0.000279 Acetyl-CoA + 0.2557 L-Glutamate + 0.000223 Heme + 0.003008 Mn2+ + 0.5953 Glycine + 0.003008 Zn2+ + 0.4991 L-Alanine + 0.2091 GTP + 0.3334 L-Lysine + 0.2342 L-Aspartate + 0.000223 GSH + 0.00376 Sulfate + 0.2874 L-Arginine + 0.1298 CTP + 0.2557 L-Glutamine + 0.2097 L-Serine + 0.000223 TPP + 0.003008 Cu2+ + 0.1493 L-Methionine + 0.1401 UTP + 0.004512 Ca2+ + 0.05523 L-Tryptophan + 0.18 L-Phenylalanine + 0.134 L-Tyrosine + 3.1e-05 Malonyl-CoA + 9.8e-05 Succinyl-CoA + 0.08899 L-Cysteine + 0.000223 Tetrahydrofolate + 0.004512 Cl- + 0.4378 L-Leucine + 0.02481 dATP + 0.03327 Putrescine + 0.0921 L-Histidine + 0.000223 5-10-Methylenetetrahydrofolate + 0.2148 L-Proline + 0.2342 L-Asparagine + 0.003008 Co2+ + 0.4119 L-Valine + 0.2465 L-Threonine + 0.000223 10-Formyltetrahydrofolate + 0.000223 Chorismate + 0.000223 Riboflavin + 0.02561 dGTP + 0.007519 Mg + 0.006744 Spermidine + 0.2823 L-Isoleucine + 0.000223 5-Methyltetrahydrofolate + 0.02561 dCTP + 0.02481 TTP + 0.000223 Siroheme + 5.5e-05 Bactoprenyl diphosphate + 0.006767 Fe2+ + 0.006767 fe3 + 0.001345 two linked disacharide tripeptide murein units (uncrosslinked, middle of chain) + 0.000605 two disacharide linked murein units, tripeptide crosslinked tetrapeptide (A2pm->D-ala) (middle of chain) + 0.005381 two linked disacharide tetrapeptide murein units (uncrosslinked, middle of chain) + 0.005448 two disacharide linked murein units, tetrapeptide corsslinked tetrapeptide (A2pm->D-ala) (middle of chain) + 0.000673 three disacharide linked murein units (tetrapeptide crosslinked tetrapeptide (A2pm->D-ala) & tetrapeptide corsslinked tetrapeptide (A2pm->D-ala)) (middle of chain) -> 59.81 ADP + 58.8062 Phosphate + 0.7498 PPi + 59.81 H+ + Biomass in the cytosol. Biomass_Bacteria, no gene assigned.
- H2O + H+ + 2,3-Diaminopropionate -> 2 NH3 + Pyruvate in the cytosol. 2,3-Diaminopropionate ammonia-lyase (EC 4.3.1.15), no gene assigned.
- NADPH + Pyruvate + Ornithine + H+ -> H2O + NADP + N5-(L-1-Carboxyethyl)-L-ornithine in the cytosol. N5-(L-1-carboxyethyl)-L-ornithine:NADP+ oxidoreductase (EC 1.5.1.24), no gene assigned.
- H2O + Cystathionine <-> NH3 + Pyruvate + Homocysteine in the cytosol. Cystathionine L-homocysteine-lyase (deaminating) (EC 4.4.1.8), no gene assigned.
- TPP + ALCTT <-> Pyruvate + 2-Hydroxyethyl-ThPP in the cytosol. 2-Acetolactate pyruvate-lyase (carboxylating) (EC 2.2.1.6), no gene assigned.
- NADH + Pyruvate + H+ + L-Norvaline -> H2O + NAD + (2S)-2-{[1-(R)-Carboxyethyl]amino}pentanoate in the cytosol. (2S)-2-{[1-(R)-carboxyethyl]amino}pentanoate dehydrogenase (NAD+, (EC 1.5.1.28), no gene assigned.
- CoA + Pyruvate + Oxidizedferredoxin -> CO2 + Acetyl-CoA + H+ + Reducedferredoxin in the cytosol. rxn05938 (EC 1.2.7.1), no gene assigned.
- Acetyl-CoA + Citrate <-> Acetate + (3S)-Citryl-CoA in the cytosol. Acetyl-CoA:citrate CoA-transferase (EC 2.8.3.10), no gene assigned.
- Selenocysteine + O-Acetylhomoserine <-> Acetate + H+ + Selenocystathionine in the cytosol. O-Acetylhomoserine succinate-lyase (adding cysteine) (EC 2.5.1.48), no gene assigned.
- Malonate + Acetyl-ACP <-> Acetate + Malonyl-acyl-carrierprotein- in the cytosol. acetyl-[acyl-carrier-protein]: malonateS-[acyl-carrier-protein]transferase (EC 2.3.1.187), no gene assigned.
- H2O + Selenocystathionine <-> NH3 + 2-Oxobutyrate + Selenocysteine in the cytosol. Selenocystathionine Lysteine-lyase (deaminating) (EC 4.4.1.1), no gene assigned.
- 2-Oxobutyrate + 2-Hydroxyethyl-ThPP -> TPP + 2-Aceto-2-hydroxybutanoate in the cytosol. (S)-2-Aceto-2-hydroxybutanoate pyruvate-lyase (carboxylating) (EC 2.2.1.6), no gene assigned.
- TPP + D-Xylulose5-phosphate <-> Glyceraldehyde3-phosphate + 2-(1,2-Dihydroxyethyl)-TPP in the cytosol. D-xylulose-5-phosphate:thiamin diphosphate (EC 2.2.1.1, 2.2.1.3), no gene assigned.
- H2O + Pyruvate + Glyceraldehyde3-phosphate -> Phosphate + CO2 + 1-Deoxy-D-xylulose in the cytosol. Hypothetical enzyme, no gene assigned.
- L-Tyrosine + L-Cysteine + 1-Deoxy-D-xylulose -> H2O + CO2 + NH3 + Pyruvate + 2 H+ + 4-Methyl-5--2-hydroxyethyl-thiazole + 4-Hydroxy-benzylalcohol in the cytosol. thiazole synthesis from xylulose, no gene assigned.
- Pyruvate + H+ + Protein N-pros-phosphohistidine -> Phosphoenolpyruvate + Protein histidine in the cytosol. Phosphoenolpyruvate:protein-L-histidine N-pros-phosphotransferase (EC 2.7.3.9), no gene assigned.
- Phosphoenolpyruvate + CDP -> Pyruvate + CTP in the cytosol. CTP:pyruvate O2-phosphotransferase (EC 2.7.1.40), no gene assigned.
- CoA + Pyruvate + FMN + H+ -> CO2 + Acetyl-CoA + FMNH2 in the cytosol. PDH2 (EC 1.2.7.1), no gene assigned.
- Acetyl-CoA + Maltose -> CoA + Acetyl-maltose in the cytosol. Acetyl-CoA:maltose O-acetyltransferase (EC 2.3.1.79), no gene assigned.
- Acetyl-CoA + Bekanamycin -> CoA + H+ + N6'-Acetylkanamycin-B in the cytosol. Acetyl-CoA:kanamycin-B N6'-acetyltransferase (EC 2.3.1.82), no gene assigned.
- Acetyl-CoA + Chloramphenicol -> CoA + Chloramphenicol 3-acetate in the cytosol. Acetyl-CoA:chloramphenicol O3-acetyltransferase (EC 2.3.1.28), no gene assigned.
- Acetyl-CoA + beta-D-Galactoside -> CoA + 6-Acetyl-beta-D-galactoside in the cytosol. Acyl-CoA:beta-D-galactoside 6-acetyltransferase (EC 2.3.1.18), no gene assigned.
- Acetyl-CoA + Carboxybiotin-carboxyl-carrier protein -> Malonyl-CoA + Holo-[carboxylase] in the cytosol. Acetyl-CoA:carbon-dioxide ligase (ADP-forming) (EC 6.4.1.2), no gene assigned.
- ATP + H2CO3 + Holo-[carboxylase] <-> ADP + Phosphate + H+ + Carboxybiotin-carboxyl-carrier protein in the cytosol. biotin-carboxyl-carrier-protein:carbon-dioxide ligase (ADP-forming) (EC 6.3.4.14), no gene assigned.
- Acetyl-CoA + R-S-Alanine -> CoA + Mercapturonate in the cytosol. Acetyl-CoA:S-substituted L-cysteine N-acetyltransferase (EC 2.3.1.80), no gene assigned.
- Acetyl-CoA + D-Glucose -> CoA + 6-Acetyl-D-glucose in the cytosol. D-glucose O-acetyltransferase (EC 2.3.1.79), no gene assigned.
- Acetyl-CoA + Spermidine -> CoA + H+ + N8-Acetylspermidine in the cytosol. Spermidine acetyltransferase (N8) (EC 2.3.1.57), no gene assigned.
- 2 Acetyl-CoA + Spermine -> 2 CoA + 2 H+ + N1,N12-Diacetylspermine in the cytosol. Spermidine acetyltransferase (spermine) (EC 2.3.1.57), no gene assigned.
- H2O + 4-Coumaroyl-CoA <-> Acetyl-CoA + p-Hydroxybenzaldehyde in the cytosol. Enoyl-CoA hydratase/aldolase, no gene assigned.
- H2O + NAD + CoA + 4-Coumaroyl-CoA <-> NADH + Acetyl-CoA + H+ + 4-hydroxybenoyl-CoA in the cytosol. 4-hydroxybenzoyl-CoA formation, no gene assigned.
- Acetyl-CoA + Phosphinothricin <-> CoA + N-Acetylphinothricin in the cytosol. acetyl-CoA:phosphinothricin N-acetyltransferase (EC 2.3.1.183), no gene assigned.
- H2O + 4-hydroxybenoyl-CoA <-> CoA + H+ + 4-Hydroxybenzoate in the cytosol. 4-hydroxybenzoate formation, no gene assigned.
- NAD + 4-Hydroxy-benzylalcohol <-> NADH + H+ + p-Hydroxybenzaldehyde in the cytosol. 4-hydroxy-benzyl-alcohol dehydrogenase, no gene assigned.
- 5-10-Methylenetetrahydrofolate + dUMP + FMNH2 <-> FMN + Tetrahydrofolate + dTMP in the cytosol. TMDSf (EC 2.1.1.45), no gene assigned.
- NAD + Tetrahydrofolate -> NADH + 3 H+ + Folate in the cytosol. 5,6,7,8-Tetrahydrofolate:NAD+ oxidoreductase (EC 1.5.1.3), no gene assigned.
- NADP + Tetrahydrofolate -> NADPH + 3 H+ + Folate in the cytosol. 5,6,7,8-Tetrahydrofolate:NADP+ oxidoreductase (EC 1.5.1.3), no gene assigned.
- Tetrahydrofolate + S-aminomethyldihydrolipoamide <-> NH3 + 5-10-Methylenetetrahydrofolate + Dihydrolipoamide in the cytosol. glycine-cleavage system (lipoamide) irreversible, mitochondrial (EC 2.1.2.10), no gene assigned.
- 5-10-Methylenetetrahydrofolate + FADH2 <-> FAD + 5-Methyltetrahydrofolate in the cytosol. 5-Methyltetrahyfrofolate:(acceptor) oxidoreductase (EC 1.5.1.20, 1.7.99.5), no gene assigned.
- 5-10-Methylenetetrahydrofolate + FADH2 + tRNA UpsiC -> FAD + Tetrahydrofolate + tRNA TpsiC in the cytosol. 5,10-Methylenetetrahydrofolate:tRNA-UpsiC (EC 2.1.1.74), no gene assigned.
- NAD + Dihydrolipoamide <-> NADH + H+ + Lipoamide in the cytosol. Dihydrolipoamide:NAD+ oxidoreductase (EC 1.8.1.4), no gene assigned.
- Glycine + H+ + Lipoamide <-> CO2 + S-aminomethyldihydrolipoamide in the cytosol. glycine-cleavage complex (lipoamide), mitochondrial (EC 1.4.4.2), no gene assigned.
- Glutaryl-CoA + Dihydrolipoamide <-> CoA + S-Glutaryldihydrolipoamide in the cytosol. Glutaryl-CoA:dihydrolipoamide S-succinyltransferase (EC 2.3.1.61), no gene assigned.
- 4-oxalcitromalate <-> Pyruvate + Oxaloacetate in the cytosol. 4-oxalcitromalate aldolase (EC 4.1.3.17), no gene assigned.
- Pyruvate + dCTP <-> Phosphoenolpyruvate + dCDP in the cytosol. rxn90004 (EC 2.7.1.40), no gene assigned.
- UDP + Phosphoenolpyruvate -> Pyruvate + UTP in the cytosol. UTP:pyruvate O2-phosphotransferase (EC 2.7.1.40), no gene assigned.
- Pyruvate + TTP <-> Phosphoenolpyruvate + dTDP in the cytosol. rxn90005 (EC 2.7.1.40), no gene assigned.
- Phosphoenolpyruvate + IDP -> Pyruvate + ITP in the cytosol. ITP:pyruvate O2-phosphotransferase (EC 2.7.1.40), no gene assigned.
- ITP + D-fructose-6-phosphate -> IDP + D-fructose-1,6-bisphosphate in the cytosol. ITP:D-fructose-6-phosphate 1-phosphotransferase (EC 2.7.1.11), no gene assigned.
- AMP + ITP <-> ADP + IDP in the cytosol. adentylate kinase (ITP) (EC 2.7.4.3), no gene assigned.
- ITP + Sedoheptulose7-phosphate -> IDP + Sedoheptulose 1,7-bisphosphate in the cytosol. ITP:Sedoheptulose 7-phosphate 1-phosphotransferase (EC 2.7.1.11), no gene assigned.
- UTP + D-fructose-6-phosphate -> UDP + D-fructose-1,6-bisphosphate in the cytosol. UTP:D-fructose-6-phosphate 1-phosphotransferase (EC 2.7.1.11), no gene assigned.
- UTP + Sedoheptulose7-phosphate -> UDP + Sedoheptulose 1,7-bisphosphate in the cytosol. UTP:Sedoheptulose 7-phosphate 1-phosphotransferase (EC 2.7.1.11), no gene assigned.
- UTP + N-Acetyl-D-glucosamine1-phosphate <-> PPi + UDP-N-acetyl-D-galactosamine in the cytosol. UDP-N-acetylglucosamine diphosphorylase (EC 2.7.7.23), no gene assigned.
- H2O + UDP-N-acetyl-D-galactosamine -> UMP + N-Acetyl-D-galactosamine 1-phosphate in the cytosol. UDP-N-acetyl-D-galactosamine pyrophosphohydrolase (periplasm) (EC 3.6.1.45), no gene assigned.
- Undecaprenylphosphate + UDP-N-acetylmuramoyl-L-alanyl-D-glutamyl-L-lysyl-D-alanyl-D-alanine <-> UMP + N-acetylmuramoyl-L-alanyl-D-glutamyl-L-lysyl-D-alanyl-D-alanine-diphosphoundecaprenol in the cytosol. UDPMurAc(oyl-L-Ala-D-gamma-Glu-L-Lys-D-Ala-D-Ala):undecaprenyl- (EC 2.7.8.13), no gene assigned.
- UDP-N-acetylglucosamine + N-acetylmuramoyl-L-alanyl-D-glutamyl-L-lysyl-D-alanyl-D-alanine-diphosphoundecaprenol <-> UDP + Undecaprenyl-diphospho-N-acetylmuramoyl-(N-acetylglucosamine)-L-alanyl-D-glutamyl-L-lysyl-D-alanyl-D-alanine in the cytosol. UDP-N-acetylglucosamine-N-acetylmuramyl-(pentapeptide)pyrophosphoryl-undecaprenol N-acetylglucosamine transferase (EC 2.4.1.227), no gene assigned.
- ATP + NH3 + Undecaprenyl-diphospho-N-acetylmuramoyl-(N-acetylglucosamine)-L-alanyl-D-glutamyl-L-lysyl-D-alanyl-D-alanine -> ADP + Phosphate + H+ + Undecaprenyl-diphospho-N-acetylmuramoyl-(N-acetylglucosamine)-L-alanyl-D-glutaminyl-L-lysyl-D-alanyl-D-alanine in the cytosol. Undecaprenyl-diphospho-N-acetylmuramoyl-(N-acetylglucosamine)- (EC 6.3.1.2), no gene assigned.
- NADH + NH3 + Oxaloacetate + H+ -> H2O + NAD + L-Aspartate in the cytosol. L-aspartate:NAD+ oxidoreductase (deaminating) (EC 1.4.1.21), no gene assigned.
- NADPH + NH3 + Oxaloacetate + H+ -> H2O + NADP + L-Aspartate in the cytosol. L-aspartate:NADP+ oxidoreductase (deaminating) (EC 1.4.1.21), no gene assigned.
- CTP + D-fructose-6-phosphate -> CDP + D-fructose-1,6-bisphosphate in the cytosol. CTP:D-fructose-6-phosphate 1-phosphotransferase (EC 2.7.1.11), no gene assigned.
- CTP + Sedoheptulose7-phosphate -> CDP + Sedoheptulose 1,7-bisphosphate in the cytosol. CTP:Sedoheptulose 7-phosphate 1-phosphotransferase (EC 2.7.1.11), no gene assigned.
- CTP + 1,2-didodecanoyl-sn-glycerol 3-phosphate <-> PPi + CDP-1,2-didodecanoylglycerol in the cytosol. CDP-diacylglycerol synthetase (n-C12:0) (EC 2.7.7.41), no gene assigned.
- Glycerol-3-phosphate + CDP-1,2-didodecanoylglycerol <-> CMP + Phosphatidylglycerophosphate didodecanoyl in the cytosol. Phosphatidylglycerol synthase (n-C12:0) (EC 2.7.8.5), no gene assigned.
- H2O + Phosphatidylglycerophosphate didodecanoyl -> Phosphate + H+ + Phosphatidylglycerol didodecanoyl in the cytosol. phosphatidylglycerol phosphate phosphatase (n-C14:0) (EC 3.1.3.27), no gene assigned.
- CTP + 1,2-ditetradecanoyl-sn-glycerol 3-phosphate <-> PPi + CDP-1,2-ditetradecanoylglycerol in the cytosol. CDP-diacylglycerol synthetase (n-C14:0) (EC 2.7.7.41), no gene assigned.
- Glycerol-3-phosphate + CDP-1,2-ditetradecanoylglycerol <-> CMP + Phosphatidylglycerophosphate ditetradecanoyl in the cytosol. Phosphatidylglycerol synthase (n-C14:0) (EC 2.7.8.5), no gene assigned.
- H2O + Phosphatidylglycerophosphate ditetradecanoyl -> Phosphate + H+ + Phosphatidylglycerol ditetradecanoyl in the cytosol. phosphatidylglycerol phosphate phosphatase (n-C14:0) (EC 3.1.3.27), no gene assigned.
- CTP + 1,2-ditetradec-7-enoyl-sn-glycerol 3-phosphate <-> PPi + CDP-1,2-ditetradec-7-enoylglycerol in the cytosol. CDP-diacylglycerol synthetase (n-C14:1) (EC 2.7.7.41), no gene assigned.
- Glycerol-3-phosphate + CDP-1,2-ditetradec-7-enoylglycerol <-> CMP + Phosphatidylglycerophosphate ditetradec-7-enoyl in the cytosol. Phosphatidylglycerol synthase (n-C14:1) (EC 2.7.8.5), no gene assigned.
- H2O + Phosphatidylglycerophosphate ditetradec-7-enoyl -> Phosphate + H+ + Phosphatidylglycerol ditetradec-7-enoyl in the cytosol. phosphatidylglycerol phosphate phosphatase (n-C14:1) (EC 3.1.3.27), no gene assigned.
- CTP + 1,2-dihexadecanoyl-sn-glycerol 3-phosphate <-> PPi + CDP-1,2-dihexadecanoylglycerol in the cytosol. CDP-diacylglycerol synthetase (n-C16:0) (EC 2.7.7.41), no gene assigned.
- Glycerol-3-phosphate + CDP-1,2-dihexadecanoylglycerol -> CMP + Phosphatidylglycerophosphate dihexadecanoyl in the cytosol. Phosphatidylglycerol synthase (n-C16:0) (EC 2.7.8.5), no gene assigned.
- H2O + Phosphatidylglycerophosphate dihexadecanoyl -> Phosphate + H+ + Phosphatidylglycerol dihexadecanoyl in the cytosol. phosphatidylglycerol phosphate phosphatase (n-C16:0) (EC 3.1.3.27), no gene assigned.
- CTP + 1,2-dihexadec-9-enoyl-sn-glycerol 3-phosphate <-> PPi + CDP-1,2-dihexadec-9-enoylglycerol in the cytosol. CDP-diacylglycerol synthetase (n-C16:1) (EC 2.7.7.41), no gene assigned.
- Glycerol-3-phosphate + CDP-1,2-dihexadec-9-enoylglycerol <-> CMP + Phosphatidylglycerophosphate dihexadec-9-enoyl in the cytosol. Phosphatidylglycerol synthase (n-C16:1) (EC 2.7.8.5), no gene assigned.
- H2O + Phosphatidylglycerophosphate dihexadec-9-enoyl -> Phosphate + H+ + Phosphatidylglycerol dihexadec-9-enoyl in the cytosol. phosphatidylglycerol phosphate phosphatase (n-C16:1) (EC 3.1.3.27), no gene assigned.
- 2 S-Adenosyl-L-methionine + Phosphatidylglycerol dihexadec-9-enoyl -> 2 S-Adenosyl-homocysteine + 2 H+ + cyclopropane phosphatidylglycerol dihexadec-9,10-cyclo-anoyl in the cytosol. cyclopropane fatty acid synthase (Phosphatidylglycerol, n-C16:0) (EC 2.1.1.79), no gene assigned.
- CTP + 1,2-dioctadecanoyl-sn-glycerol 3-phosphate <-> PPi + CDP-1,2-dioctadecanoylglycerol in the cytosol. CDP-diacylglycerol synthetase (n-C18:0) (EC 2.7.7.41), no gene assigned.
- Glycerol-3-phosphate + CDP-1,2-dioctadecanoylglycerol <-> CMP + Phosphatidylglycerophosphate dioctadecanoyl in the cytosol. Phosphatidylglycerol synthase (n-C18:0) (EC 2.7.8.5), no gene assigned.
- H2O + Phosphatidylglycerophosphate dioctadecanoyl -> Phosphate + H+ + Phosphatidylglycerol dioctadecanoyl in the cytosol. phosphatidylglycerol phosphate phosphatase (n-C18:0) (EC 3.1.3.27), no gene assigned.
- CTP + 1,2-dioctadec-11-enoyl-sn-glycerol 3-phosphate <-> PPi + CDP-1,2-dioctadec-11-enoylglycerol in the cytosol. CDP-diacylglycerol synthetase (n-C18:1) (EC 2.7.7.41), no gene assigned.
- Glycerol-3-phosphate + CDP-1,2-dioctadec-11-enoylglycerol <-> CMP + Phosphatidylglycerophosphate dioctadec-11-enoyl in the cytosol. Phosphatidylglycerol synthase (n-C18:1) (EC 2.7.8.5), no gene assigned.
- H2O + Phosphatidylglycerophosphate dioctadec-11-enoyl -> Phosphate + H+ + Phosphatidylglycerol dioctadec-11-enoyl in the cytosol. phosphatidylglycerol phosphate phosphatase (n-C18:1) (EC 3.1.3.27), no gene assigned.
- 2 S-Adenosyl-L-methionine + Phosphatidylglycerol dioctadec-11-enoyl -> 2 S-Adenosyl-homocysteine + 2 H+ + cyclopropane phosphatidylglycerol dioctadec-11,12-cyclo-anoyl in the cytosol. cyclopropane fatty acid synthase (Phosphatidylglycerol, n-C18:0) (EC 2.1.1.79), no gene assigned.
- CTP + flavodoxin (reduced) <-> H2O + dCTP + flavodoxin (oxidized) in the cytosol. ribonucleoside-triphosphate reductase (CTP) (flavodoxin), no gene assigned.
- NADPH + H+ + flavodoxin (oxidized) <-> NADP + flavodoxin (reduced) in the cytosol. flavodoxin reductase (NADPH) (EC 1.18.1.2), no gene assigned.
- ATP + flavodoxin (reduced) <-> H2O + dATP + flavodoxin (oxidized) in the cytosol. ribonucleoside-triphosphate reductase (ATP) (flavodoxin), no gene assigned.
- H+ + dATP + 3-Phosphoglycerate <-> dADP + 1,3-Bisphospho-D-glycerate in the cytosol. rxn90003 (EC 2.7.2.3), no gene assigned.
- H2O + 1,3-Bisphospho-D-glycerate -> Phosphate + 2 H+ + 3-Phosphoglycerate in the cytosol. 3-Phospho-D-glyceroyl phosphate phosphohydrolase (EC 3.6.1.7), no gene assigned.
- H+ + 3-Phosphoglycerate + dGTP <-> 1,3-Bisphospho-D-glycerate + dGDP in the cytosol. rxn90002 (EC 2.7.2.3), no gene assigned.
- CTP + L-Cysteine + 4-phosphopantothenate -> Phosphate + H+ + CDP + (R)-4'-Phosphopantothenoyl-L-cysteine in the cytosol. phosphopantothenate-cysteine ligase (EC 6.3.2.5), no gene assigned.
- CTP + 1,2-diisoheptadecanoyl-sn-glycerol 3-phosphate <-> PPi + CDP-1,2-diisoheptadecanoylglycerol in the cytosol. isoheptadecanoyl-phosphatidate cytidylyltransferase (EC 2.7.7.41), no gene assigned.
- Glycerol-3-phosphate + CDP-1,2-diisoheptadecanoylglycerol -> CMP + Diisoheptadecanoylphosphatidylglycerophosphate in the cytosol. isoheptadecanoyl-CDPdiacylglycerol:sn-glycerol-3-phosphate 3-phosphatidyltransferase (EC 2.7.8.5), no gene assigned.
- H2O + Diisoheptadecanoylphosphatidylglycerophosphate -> Phosphate + H+ + Diisoheptadecanoylphosphatidylglycerol in the cytosol. isoheptadecanoyl-Phosphatidylglycerophosphate phosphohydrolase (EC 3.1.3.27), no gene assigned.
- CTP + 1,2-dianteisoheptadecanoyl-sn-glycerol 3-phosphate <-> PPi + CDP-1,2-dianteisoheptadecanoylglycerol in the cytosol. anteisoheptadecanoyl-phosphatidate cytidylyltransferase (EC 2.7.7.41), no gene assigned.
- Glycerol-3-phosphate + CDP-1,2-dianteisoheptadecanoylglycerol -> CMP + Dianteisoheptadecanoylphosphatidylglycerophosphate in the cytosol. anteisoheptadecanoyl-CDPdiacylglycerol:sn-glycerol-3-phosphate 3-phosphatidyltransferase (EC 2.7.8.5), no gene assigned.
- H2O + Dianteisoheptadecanoylphosphatidylglycerophosphate -> Phosphate + H+ + Dianteisoheptadecanoylphosphatidylglycerol in the cytosol. anteisoheptadecanoyl-Phosphatidylglycerophosphate phosphohydrolase (EC 3.1.3.27), no gene assigned.
- CTP + 1,2-diisotetradecanoyl-sn-glycerol 3-phosphate <-> PPi + CDP-1,2-diisotetradecanoylglycerol in the cytosol. isotetradecanoyl-phosphatidate cytidylyltransferase (EC 2.7.7.41), no gene assigned.
- Glycerol-3-phosphate + CDP-1,2-diisotetradecanoylglycerol -> CMP + Diisotetradecanoylphosphatidylglycerophosphate in the cytosol. isotetradecanoyl-CDPdiacylglycerol:sn-glycerol-3-phosphate 3-phosphatidyltransferase (EC 2.7.8.5), no gene assigned.
- H2O + Diisotetradecanoylphosphatidylglycerophosphate -> Phosphate + H+ + Diisotetradecanoylphosphatidylglycerol in the cytosol. isotetradecanoyl-Phosphatidylglycerophosphate phosphohydrolase (EC 3.1.3.27), no gene assigned.
- CTP + 1,2-diisopentadecanoyl-sn-glycerol 3-phosphate <-> PPi + CDP-1,2-diisopentadecanoylglycerol in the cytosol. isopentadecanoyl-phosphatidate cytidylyltransferase (EC 2.7.7.41), no gene assigned.
- Glycerol-3-phosphate + CDP-1,2-diisopentadecanoylglycerol -> CMP + Diisopentadecanoylphosphatidylglycerophosphate in the cytosol. isopentadecanoyl-CDPdiacylglycerol:sn-glycerol-3-phosphate 3-phosphatidyltransferase (EC 2.7.8.5), no gene assigned.
- H2O + Diisopentadecanoylphosphatidylglycerophosphate -> Phosphate + H+ + Diisopentadecanoylphosphatidylglycerol in the cytosol. isopentadecanoyl-Phosphatidylglycerophosphate phosphohydrolase (EC 3.1.3.27), no gene assigned.
- CTP + 1,2-dianteisopentadecanoyl-sn-glycerol 3-phosphate <-> PPi + CDP-1,2-dianteisopentadecanoylglycerol in the cytosol. anteisopentadecanoyl-phosphatidate cytidylyltransferase (EC 2.7.7.41), no gene assigned.
- Glycerol-3-phosphate + CDP-1,2-dianteisopentadecanoylglycerol -> CMP + Dianteisopentadecanoylphosphatidylglycerophosphate in the cytosol. anteisopentadecanoyl-CDPdiacylglycerol:sn-glycerol-3-phosphate 3-phosphatidyltransferase (EC 2.7.8.5), no gene assigned.
- H2O + Dianteisopentadecanoylphosphatidylglycerophosphate -> Phosphate + H+ + Dianteisopentadecanoylphosphatidylglycerol in the cytosol. anteisopentadecanoyl-Phosphatidylglycerophosphate phosphohydrolase (EC 3.1.3.27), no gene assigned.
- CTP + 1,2-diisohexadecanoyl-sn-glycerol 3-phosphate <-> PPi + CDP-1,2-diisohexadecanoylglycerol in the cytosol. isohexadecanoyl-phosphatidate cytidylyltransferase (EC 2.7.7.41), no gene assigned.
- Glycerol-3-phosphate + CDP-1,2-diisohexadecanoylglycerol -> CMP + Diisohexadecanoylphosphatidylglycerophosphate in the cytosol. isohexadecanoyl-CDPdiacylglycerol:sn-glycerol-3-phosphate 3-phosphatidyltransferase (EC 2.7.8.5), no gene assigned.
- H2O + Diisohexadecanoylphosphatidylglycerophosphate -> Phosphate + H+ + Diisohexadecanoylphosphatidylglycerol in the cytosol. isohexadecanoyl-Phosphatidylglycerophosphate phosphohydrolase (EC 3.1.3.27), no gene assigned.
- TPP + Sedoheptulose7-phosphate <-> ribose-5-phosphate + 2-(1,2-Dihydroxyethyl)-TPP in the cytosol. D-Sedoheptulose-7-phosphate:thiamin diphosphate (EC 2.2.1.1), no gene assigned.
- 2 H2O + TPP -> 2 Phosphate + 2 H+ + Thiamin in the cytosol. thiamin diphosphatase, extracellular (EC 3.1.3.2), no gene assigned.
- CoA + 2-Oxobutyrate + Oxidizedferredoxin <-> CO2 + H+ + Propionyl-CoA + Reducedferredoxin in the cytosol. 2-oxobutanoate:ferredoxin 2-oxidoreductase (CoA-propionylating) (EC 1.2.7.1, 1.2.7.2), no gene assigned.
- 2 L-Glutamate + Oxidizedferredoxin <-> 2-Oxoglutarate + L-Glutamine + 2 H+ + Reducedferredoxin in the cytosol. L-Glutamate:ferredoxin oxidoreductase (transaminating) (EC 1.4.7.1), no gene assigned.
- 2-Oxoglutarate + 4-Hydroxy-L-glutamate <-> L-Glutamate + 4-Hydroxy-2-oxoglutarate in the cytosol. 4-Hydroxy-L-glutamate:2-oxoglutarate aminotransferase (EC 2.6.1.23, 2.6.1.1), no gene assigned.
- ATP + L-Glutamate + 10-Formyltetrahydrofolate -> ADP + Phosphate + H+ + 10-Formyl-THF-L-glutamate in the cytosol. 10-Formyltetrahydrofolate:L-glutamate ligase (ADP-forming) (EC 6.3.2.12, 6.3.2.17), no gene assigned.
- ATP + L-Glutamate + 10-Formyl-THF-L-glutamate -> ADP + Phosphate + H+ + 10-Formyl-THF-polyglutamate in the cytosol. 10-Formyltetrahydrofolyl L-glutamate:L-glutamate gamma-ligase (EC 6.3.2.17), no gene assigned.
- NADPH + CO2 + 2-Oxoglutarate -> NADP + 2 H+ + Oxalosuccinate in the cytosol. Oxalosuccinate:NADP+ oxidoreductase (decarboxylating) (EC 1.1.1.42), no gene assigned.
- CO2 + H+ + Succinyl-CoA + Reducedferredoxin <-> CoA + 2-Oxoglutarate + Oxidizedferredoxin in the cytosol. 2-oxoglutarate synthase (rev) (EC 1.2.7.3), no gene assigned.
- NADH + 2-Oxoglutarate + H+ -> NAD + 2-Hydroxyglutarate in the cytosol. rxn11732 (EC 1.1.1.95), no gene assigned.
- ATP + 2-Oxoglutarate + H2CO3 -> ADP + Phosphate + H+ + Oxalosuccinate in the cytosol. rxn11735 (EC 6.4.1.7), no gene assigned.
- 2 Oxidizedferredoxin + H2 -> 2 H+ + 2 Reducedferredoxin in the cytosol. Reduced ferredoxin:H+ oxidoreductase (EC 1.12.7.2), no gene assigned.
- NADP + H+ + Reducedferredoxin <-> NADPH + Oxidizedferredoxin in the cytosol. Ferredoxin:NADP+ oxidoreductase (EC 1.18.1.2), no gene assigned.
- NADH + Oxidizedferredoxin -> NAD + H+ + Reducedferredoxin in the cytosol. Ferredoxin:NAD oxidoreductase (EC 1.18.1.3), no gene assigned.
- CO2 + H+ + S-2-(Indol-3-yl)acetyl-CoA + Reducedferredoxin -> CoA + Indolepyruvate + Oxidizedferredoxin in the cytosol. 3-(indol-3-yl)pyruvate:ferredoxin oxidoreductase (EC 1.2.7.8), no gene assigned.
- H2O + Acetamide -> NH3 + Acetate in the cytosol. Acetamide amidohydrolase (EC 3.5.1.4), no gene assigned.
- CoA + 2-Amino-acetoacetate -> Acetyl-CoA + Glycine in the cytosol. Acetyl-CoA:glycine C-acetyltransferase (EC 2.3.1.29), no gene assigned.
- H2O + Glycodeoxycholate <-> Glycine + Deoxycholate in the cytosol. Glycodeoxycholate amidohydrolase (EC 3.5.1.24), no gene assigned.
- Glycine + Chenodeoxyglycocholoyl-CoA -> CoA + H+ + Chenodeoxyglycocholate in the cytosol. Chenodeoxyglycocholoyl-CoA:glycine N-choloyltransferase (EC 2.3.1.65), no gene assigned.
- H2O + L-Prolinylglycine <-> Glycine + L-Proline in the cytosol. aminopeptidase (pro-gly) (EC 3.4.11.2), no gene assigned.
- Phosphate + Glycine + 2 H+ + trdrd -> H2O + NH3 + Acetylphosphate + trdox in the cytosol. acetyl-phosphate ammonia:thioredoxin disulfide (EC 1.21.4.2), no gene assigned.
- H2O + trdox + Peptide-L-methionine <-> trdrd + Peptide-L-methionine (S)-S-oxide in the cytosol. peptide-L-methionine:thioredoxin-disulfide S-oxidoreductase (EC 1.8.4.11), no gene assigned.
- APS + trdrd -> AMP + Sulfite + trdox in the cytosol. APSPTi (EC 1.8.4.10), no gene assigned.
- H2O + L-Methionine + trdox <-> trdrd + L-Methionine (S)-S-oxide in the cytosol. L-methionine:thioredoxin-disulfide S-oxidoreductase (EC 1.8.4.11, 1.8.4.13), no gene assigned.
- H2S2O3 + O-Acetyl-L-serine + trdrd -> Acetate + Sulfite + L-Cysteine + trdox in the cytosol. cysteine synthase (Thiosulfate) (EC 4.2.99.8, 2.5.1.47, 2.5.1.49), no gene assigned.
- Succinate + Cystathionine <-> L-Cysteine + O-Succinyl-L-homoserine in the cytosol. O-Succinyl-L-homoserine succinate-lyase (adding cysteine) (EC 2.5.1.48, 4.2.99.9), no gene assigned.
- H2O + trdox + Peptide-L-methionine <-> trdrd + Peptide-L-methionine (R)-S-oxide in the cytosol. peptide-methionine:thioredoxin-disulfide S-oxidoreductase (EC 1.8.4.12), no gene assigned.
- trdrd + Ribonucleoside diphosphate -> H2O + 2'-Deoxyribonucleoside diphosphate + trdox in the cytosol. 2'-Deoxyribonucleoside diphosphate:oxidized-thioredoxin (EC 1.17.4.1), no gene assigned.
- Ribonucleoside triphosphate + trdrd -> H2O + 2'-Deoxyribonucleoside triphosphate + trdox in the cytosol. 2'-Deoxyribonucleoside triphosphate:oxydized-thioredoxin (EC 1.17.4.2), no gene assigned.
- L-Proline + Ubiquinone-8 -> H+ + 1-Pyrroline-5-carboxylate + Ubiquinol-8 in the cytosol. proline oxidase (EC 1.5.1.2), no gene assigned.
- H2O + Taurodeoxycholate <-> Taurine + Deoxycholate in the cytosol. Taurodeoxycholate amidohydrolase (EC 3.5.1.24), no gene assigned.
- D-mannose-6-phosphate <-> D-fructose-6-phosphate in the cytosol. D-Mannose-6-phosphate ketol-isomerase (EC 5.3.1.8), no gene assigned.
- PPi + D-fructose-6-phosphate -> Phosphate + H+ + D-fructose-1,6-bisphosphate in the cytosol. Pyrophosphate:D-fructose-6-phosphate 1-phosphotransferase (EC 2.7.1.90), no gene assigned.
- D-glucose-6-phosphate <-> D-fructose-6-phosphate in the cytosol. D-Glucose-6-phosphate ketol-isomerase (EC 5.3.1.9), no gene assigned.
- NADP + trans-1,2-Dihydrobenzene-1,2-diol -> NADPH + H+ + Catechol in the cytosol. trans-1,2-dihydrobenzene-1,2-diol:NADP+ oxidoreductase (EC 1.3.1.20), no gene assigned.
- H2O + Glycerophosphodiester -> Alcohol + Glycerol-3-phosphate in the cytosol. Glycerophosphodiester glycerophosphohydrolase (EC 3.1.4.46), no gene assigned.
- H2O + Alcohol + R-S-S-R -> 2 RSH + ROOH in the cytosol. thiol-containing-reductant:hydroperoxide oxidoreductase (EC 1.11.1.15), no gene assigned.
- 2 RSH + ROOH <-> H2O + ROH + R-S-S-R in the cytosol. thiol-containing-reductant:hydroperoxide oxidoreductase (EC 1.11.1.15), no gene assigned.
- Glycerol-3-phosphate + 0.1 Palmitoyl-CoA + 0.03 strcoa + 0.03 Myristoyl-CoA + 0.07 fa11coa + 0.17 fa12coa + 0.01 fa1coa + 0.2 fa3coa + 0.34 fa4coa + 0.05 fa6coa <-> CoA + 0.01 1ag3p_BS in the cytosol. G3POA_BS (EC 2.3.1.15), no gene assigned.
- Glycerol-3-phosphate + 0.1 Palmitoyl-CoA + 0.03 strcoa + 0.03 Myristoyl-CoA + 0.07 Iso-C17:0 CoA + 0.17 Anteiso-C17:0 CoA + 0.01 Iso-C14:0 CoA + 0.2 Iso-C15:0 CoA + 0.34 Anteiso-C15:0 CoA + 0.05 Iso-C16:0 CoA <-> CoA + 0.01 1ag3p_BS in the cytosol. glycerol-3-phosphate O-acyltransferase (EC 2.3.1.15), no gene assigned.
- Glycerol-3-phosphate + Dodecanoyl-ACP -> ACP + 1-dodecanoyl-sn-glycerol 3-phosphate in the cytosol. glycerol-3-phosphate acyltransferase (C12:0) (EC 2.3.1.15), no gene assigned.
- CoA + Myristoyl-ACP <-> Myristoyl-CoA + ACP in the cytosol. tetradecanoyl-ACP:[acyl-carrier-protein] transferase (EC 2.3.1.1), no gene assigned.
- Glycerol-3-phosphate + Myristoyl-CoA -> CoA + 1-tetradecanoyl-sn-glycerol 3-phosphate in the cytosol. myristoyl-glycerol-3-phosphate O-acyltransferase (EC 2.3.1.15), no gene assigned.
- Myristoyl-ACP + 1-tetradecanoyl-sn-glycerol 3-phosphate -> ACP + 1,2-ditetradecanoyl-sn-glycerol 3-phosphate in the cytosol. 1-tetradecanoyl-sn-glycerol 3-phosphate O-acyltransferase (n-C14:0) (EC 2.3.1.51), no gene assigned.
- Tetradecenoyl-ACP + 1-tetradec-7-enoyl-sn-glycerol 3-phosphate <-> ACP + 1,2-ditetradec-7-enoyl-sn-glycerol 3-phosphate in the cytosol. 1-tetradec-7-enoyl-sn-glycerol 3-phosphate O-acyltransferase (n-C14:1) (EC 2.3.1.51), no gene assigned.
- Octadecenoyl-ACP + 1-octadec-11-enoyl-sn-glycerol 3-phosphate <-> ACP + 1,2-dioctadec-11-enoyl-sn-glycerol 3-phosphate in the cytosol. 1-octadec-7-enoyl-sn-glycerol 3-phosphate O-acyltransferase (n-C18:1) (EC 2.3.1.51), no gene assigned.
- Glycerol-3-phosphate + Tetradecenoyl-ACP <-> ACP + 1-tetradec-7-enoyl-sn-glycerol 3-phosphate in the cytosol. glycerol-3-phosphate acyltransferase (C14:1) (EC 2.3.1.15), no gene assigned.
- Glycerol-3-phosphate + Octadecenoyl-ACP <-> ACP + 1-octadec-11-enoyl-sn-glycerol 3-phosphate in the cytosol. glycerol-3-phosphate acyltransferase (C18:1) (EC 2.3.1.15), no gene assigned.
- H2O + 1-octadec-11-enoyl-sn-glycerol 3-phosphate -> H+ + Glycerol-3-phosphate + octadecenoate in the cytosol. Lysophospholipase L1 (2-acylglycerophosphotidate, n-C18:1) (periplasm) (EC 3.1.1.5), no gene assigned.
- Glycerol-3-phosphate + Myristoyl-ACP -> ACP + 1-tetradecanoyl-sn-glycerol 3-phosphate in the cytosol. glycerol-3-phosphate acyltransferase (C14:0) (EC 2.3.1.15), no gene assigned.
- H2O + 1-tetradecanoyl-sn-glycerol 3-phosphate -> H+ + Glycerol-3-phosphate + Myristic acid in the cytosol. Lysophospholipase L1 (2-acylglycerophosphotidate, n-C14:0) (periplasm) (EC 3.1.1.5), no gene assigned.
- Glycerol-3-phosphate + Palmitoyl-ACP -> ACP + 1-hexadecanoyl-sn-glycerol 3-phosphate in the cytosol. glycerol-3-phosphate acyltransferase (C16:0) (EC 2.3.1.15), no gene assigned.
- Palmitoyl-ACP + 1-hexadecanoyl-sn-glycerol 3-phosphate -> ACP + 1,2-dihexadecanoyl-sn-glycerol 3-phosphate in the cytosol. 1-hexadecanoyl-sn-glycerol 3-phosphate O-acyltransferase (n-C16:0) (EC 2.3.1.51), no gene assigned.
- H2O + 1-hexadecanoyl-sn-glycerol 3-phosphate -> H+ + Glycerol-3-phosphate + Palmitate in the cytosol. Lysophospholipase L1 (2-acylglycerophosphotidate, n-C16:0) (periplasm) (EC 3.1.1.5), no gene assigned.
- Glycerol-3-phosphate + Hexadecenoyl-ACP -> ACP + 1-hexadec-9-enoyl-sn-glycerol 3-phosphate in the cytosol. glycerol-3-phosphate acyltransferase (C16:1) (EC 2.3.1.15), no gene assigned.